Synthesis and degradation of ketone bodies in unclassified Oscillibacter (metagenomic species pangenome msp_1469)
Subsystem of Gut microbiome atlas model msp_1469, a genome-scale metabolic model of unclassified Oscillibacter (metagenomic species pangenome msp_1469). It holds 3 reactions.
The model file names no subsystems; reactions are grouped by the subsystem or pathway that their identifiers have in BiGG, VMH, KEGG or MetaCyc, so a group may be only a fragment of its pathway.

- HMG-CoA <=> Acetyl-CoA + Acetoacetate in the cytosol. (S)-3-Hydroxy-3-methylglutaryl-CoA acetoacetate-lyase (EC 4.1.3.4), no gene assigned.
- Succinyl-CoA + Acetoacetate <=> Succinate + Acetoacetyl-CoA in the cytosol. Succinyl-CoA:3-oxo-acid CoA-transferase (EC 2.8.3.5), no gene assigned.
- NAD + (R)-3-Hydroxybutanoate <=> NADH + H+ + Acetoacetate in the cytosol. (R)-3-Hydroxybutanoate:NAD+ oxidoreductase (EC 1.1.1.30), no gene assigned.